# Endocrine and other factor-regulated calcium reabsorption - Ictidomys tridecemlineatus (thirteen-lined ground squirrel)
KEGG pathway iti04961
Organism: Ictidomys tridecemlineatus (thirteen-lined ground squirrel) (Eukaryotes > Animals > Mammals > Rodents)
Projected from a reference pathway through KEGG orthologs, so not all of it need apply to this organism.
Class: Organismal Systems > Excretory system

## Interactions and regulation (reference wiring, genes placed by orthology)
* Key: -> activation, -| inhibition, => induced expression, =| repressed expression, --- binding, -+- dissociation, ..> indirect effect, -/- lost interaction, ... state change.
* Pth -> Pth1r
* Pth1r -> 101967288 [GNAS]/101971027 [GNAS]
* 101967288 [GNAS]/101971027 [GNAS] -> Adcy6/Adcy9
* Adcy6/Adcy9 -> 3',5'-Cyclic AMP
* 3',5'-Cyclic AMP -> Prkaca/Prkacb
* Calcitriol --- Vdr
* Vdr => Calb1; Slc8a1/Slc8a3/Slc8a2
* Estradiol-17beta --- Esr1
* Esr1 => Calb1; Atp2b2 group (Atp2b2, Atp2b4, Atp2b3, Atp2b1); Slc8a1/Slc8a3/Slc8a2
* Kl -> Atp1a1 group (Atp1a1, Atp1a3, Atp1a2, Atp1b2, Atp1b3, Atp1b1, Atp1b4, Fxyd2, 101966280 [ATP1A])
* Atp1a1 group -> Slc8a1/Slc8a3/Slc8a2 (indirect effect)
* Klk1/101975297 [KLK1_2] -> Bdkrb2
* Bdkrb2 -> 101971998 [GNAQ]
* 101971998 [GNAQ] -> Plcb1 group (Plcb1, Plcb2, Plcb3, Plcb4)
* Plcb1 group -> Diacylglycerol
* Diacylglycerol -> Prkca/Prkcb/Prkcg
* Calcium cation --- Calb1
* Calcium cation -+- Calb1

## Genes
* 101975297: tissue kallikrein [K01325; EC 3.4.21.35]
* Klk1 (106145451): tissue kallikrein [K01325; EC 3.4.21.35]
* Dnm1 (101961694): dynamin-1 [K01528; EC 3.6.5.5]
* Dnm3 (101967436): dynamin-3 isoform X3 [K01528; EC 3.6.5.5]
* Fxyd2 (101956277): sodium/potassium-transporting ATPase subunit gamma (FXYD domain-containing ion transport regulator 2) [K01538]
* Atp1a1 (101955025): sodium/potassium-transporting ATPase subunit alpha [K01539; EC 7.2.2.13]
* Atp1a3 (101957855): sodium/potassium-transporting ATPase subunit alpha [K01539; EC 7.2.2.13]
* 101966280: sodium/potassium-transporting ATPase subunit alpha [K01539; EC 7.2.2.13]
* Atp1a2 (101966570): sodium/potassium-transporting ATPase subunit alpha [K01539; EC 7.2.2.13]
* Atp1b2 (101957451): sodium/potassium-transporting ATPase subunit beta [K01540]
* Atp1b3 (101962486): sodium/potassium-transporting ATPase subunit beta [K01540]
* Atp1b1 (101975660): sodium/potassium-transporting ATPase subunit beta [K01540]
* Atp1b4 (101977975): sodium/potassium-transporting ATPase subunit beta [K01540]
* Prkca (101970466): protein kinase C alpha type [K02677; EC 2.7.11.13]
* Bdkrb2 (101958314): B2 bradykinin receptor [K03916]
* Prkaca (101963269): cAMP-dependent protein kinase catalytic subunit alpha [K04345; EC 2.7.11.11]
* Prkacb (101967689): cAMP-dependent protein kinase catalytic subunit beta isoform X1 [K04345; EC 2.7.11.11]
* Pth1r (101968158): parathyroid hormone receptor 1 [K04585]
* 101967288: guanine nucleotide-binding protein G(s) subunit alpha [K04632]
* 101971027: guanine nucleotide-binding protein G(s) subunit alpha [K04632]
* 101971998: guanine nucleotide-binding protein G(q) subunit alpha [K04634]
* Clta (101959049): clathrin light chain A isoform X1 [K04644]
* Cltb (101959078): clathrin light chain B isoform X2 [K04645]
* Cltcl1 (101956784): clathrin heavy chain 2 isoform X1 [K04646]
* Cltc (101958649): clathrin heavy chain 1 isoform X4 [K04646]
* Pth (101974284): parathyroid hormone [K05261]
* Slc8a1 (101959515): sodium/calcium exchanger 1 isoform X1 [K05849]
* Slc8a3 (101966598): sodium/calcium exchanger 3 isoform X1 [K05849]
* Slc8a2 (101971261): sodium/calcium exchanger 2 isoform X1 [K05849]
* Atp2b2 (101954373): plasma membrane calcium-transporting ATPase 2 isoform X1 [K05850; EC 7.2.2.10]
* Atp2b4 (101963823): plasma membrane calcium-transporting ATPase 4 isoform X5 [K05850; EC 7.2.2.10]
* Atp2b3 (101963969): plasma membrane calcium-transporting ATPase 3 isoform X4 [K05850; EC 7.2.2.10]
* Atp2b1 (101974191): plasma membrane calcium-transporting ATPase 1 isoform X1 [K05850; EC 7.2.2.10]
* Plcb1 (101954421): 1-phosphatidylinositol 4,5-bisphosphate phosphodiesterase beta-1 isoform X1 [K05858; EC 3.1.4.11]
* Plcb2 (101958232): 1-phosphatidylinositol 4,5-bisphosphate phosphodiesterase beta-2 isoform X1 [K05858; EC 3.1.4.11]
* Plcb3 (101961077): 1-phosphatidylinositol 4,5-bisphosphate phosphodiesterase beta-3 isoform X1 [K05858; EC 3.1.4.11]
* Plcb4 (101978560): 1-phosphatidylinositol 4,5-bisphosphate phosphodiesterase beta-4 [K05858; EC 3.1.4.11]
* Rab11a (101970112): ras-related protein Rab-11A isoform X3 [K07904]
* Adcy6 (101966810): adenylate cyclase type 6 isoform X1 [K08046; EC 4.6.1.1]
* Adcy9 (101974517): adenylate cyclase type 9 [K08049; EC 4.6.1.1]
* Vdr (101961529): vitamin D3 receptor [K08539]
* Esr1 (101976136): estrogen receptor alpha [K08550]
* Ap2a1 (101965285): AP-2 complex subunit alpha-1 isoform X1 [K11824]
* Ap2a2 (101970617): AP-2 complex subunit alpha-2 [K11824]
* Ap2b1 (101963497): AP-2 complex subunit beta isoform X1 [K11825]
* Ap2m1 (101962688): AP-2 complex subunit mu isoform X2 [K11826]
* Kl (101967242): klotho isoform X1 [K14756; EC 3.2.1.31]
* Calb1 (101956181): calbindin [K14757]
* Prkcb (101954994): protein kinase C beta type [K19662; EC 2.7.11.13]
* Prkcg (101964638): protein kinase C gamma type [K19663; EC 2.7.11.13]
* Dnm2 (101968268): dynamin-2 isoform X6 [K23484; EC 3.6.5.5]
